One subsystem of phaeogem Laminaria digitata MALE, a genome-scale metabolic model of Laminaria digitata: 4 reactions and 15 genes.

1. D-Glucono-1,5-lactone lactonohydrolase
   D-glucono-1,5-lactone + H2O -> H+ + D-gluconate  (cytosol)
   Genes: (L_digitata_M_contig1674_2_1) or (L_digitata_M_contig19812_1_1) or (L_digitata_M_contig19812_1_1 and L_digitata_M_contig155498_1_1) or (L_digitata_M_contig105653_1_1) or (L_digitata_M_contig123562_1_1) or (L_digitata_M_contig155498_1_1) or (L_digitata_M_contig88380_1_1) or (L_digitata_M_contig120977_1_1) or (L_digitata_M_contig105970_1_1) or (L_digitata_M_contig99135_1_1) or (L_digitata_M_contig144701_2_1)

2. 2-ketogluconate reductase
   D-gluconate + an oxidized electron carrier -> 2-keto-D-gluconate + a reduced two electron carrier  (cytosol)
   Genes: L_digitata_M_contig145775_1_1

3. D-glucose:ubiquinone oxidoreductase
   a ubiquinone [cytosol] + D-glucopyranose [extracellular] -> a ubiquinol [cytosol] + D-glucono-1,5-lactone [extracellular]
   Genes: (L_digitata_M_contig95442_1_1) or (L_digitata_M_contig33710_1_1) or (L_digitata_M_contig137355_1_1)

4. 2-dehydro-L-idonate:NADP+ 5-oxidoreductase
   2,5-didehydro-D-gluconate + NADPH + H+ -> 2-keto-L-gulonate + NADP+  (cytosol)
   Genes: L_digitata_M_contig123820_1_1

Genes: L_digitata_M_contig145775_1_1, L_digitata_M_contig1674_2_1, L_digitata_M_contig19812_1_1, L_digitata_M_contig155498_1_1, L_digitata_M_contig105653_1_1, L_digitata_M_contig123562_1_1, L_digitata_M_contig88380_1_1, L_digitata_M_contig120977_1_1, L_digitata_M_contig105970_1_1, L_digitata_M_contig99135_1_1, L_digitata_M_contig144701_2_1, L_digitata_M_contig95442_1_1, L_digitata_M_contig33710_1_1, L_digitata_M_contig137355_1_1, L_digitata_M_contig123820_1_1

Subsystem: L-ascorbate biosynthesis VI (engineered pathway)